A KEGG organism pathway
Organism: Streptomyces cyaneochromogenes (Prokaryotes > Bacteria > Actinomycetota > Streptomyces)
Derived from the reference map by orthology, which does not show that the pathway is active here.

Genes:
* EJ357_25070: undecaprenyl/decaprenyl-phosphate alpha-N-acetylglucosaminyl 1-phosphate transferase [K02851; EC 2.7.8.33, 2.7.8.35]
* EJ357_31570: undecaprenyl/decaprenyl-phosphate alpha-N-acetylglucosaminyl 1-phosphate transferase [K02851; EC 2.7.8.33, 2.7.8.35]

The pathway described above: O-Antigen repeat unit biosynthesis - Streptomyces cyaneochromogenes
KEGG pathway scya00542
Class: Metabolism > Glycan biosynthesis and metabolism
